One subsystem of KBase model GCF_001686985.1, a genome-scale metabolic model of Mesorhizobium amorphae CCNWGS0123: 14 reactions and 33 genes.
The model file names no subsystems; reactions are grouped by the subsystem or pathway that their identifiers have in BiGG, VMH, KEGG or MetaCyc, so a group may be only a fragment of its pathway.

1. L-Aspartic acid:oxygen oxidoreductase (deaminating), EC 1.4.3.16, 1.4.3.2
   H2O + O2 + L-Aspartate -> NH3 + H2O2 + Oxaloacetate  (cytosol)
   Genes: A6B35_RS09230 and A6B35_RS30500
   KEGG R00357

2. L-Aspartate:2-oxoglutarate aminotransferase, EC 2.6.1.1
   2-Oxoglutarate + L-Aspartate <-> L-Glutamate + Oxaloacetate  (cytosol)
   Genes: A6B35_RS07100 and A6B35_RS20940 and A6B35_RS03000 and A6B35_RS16450 and A6B35_RS30715 and A6B35_RS07170 and A6B35_RS24190 and A6B35_RS26075 and A6B35_RS19430 and A6B35_RS17875 and A6B35_RS30685
   KEGG R00355

3. L-glutamine:D-fructose-6-phosphate isomerase (deaminating), EC 2.6.1.16
   L-Glutamine + D-fructose-6-phosphate <-> L-Glutamate + D-Glucosamine phosphate  (cytosol)
   Genes: A6B35_RS30470 and A6B35_RS20615
   KEGG R00768

4. (S)-1-pyrroline-5-carboxylate:NAD+ oxidoreductase, EC 1.5.1.12
   2 H2O + NAD + 1-Pyrroline-5-carboxylate <-> NADH + L-Glutamate + H+  (cytosol)
   Genes: A6B35_RS21525
   KEGG R00707

5. L-Glutamate:NAD+ oxidoreductase (deaminating), EC 1.4.1.2, 1.4.1.3, 1.4.1.4
   H2O + NAD + L-Glutamate <-> NADH + NH3 + 2-Oxoglutarate + H+  (cytosol)
   Genes: A6B35_RS02635
   KEGG R00243

6. 4-Aminobutanoate:2-oxoglutarate aminotransferase, EC 2.6.1.19
   2-Oxoglutarate + GABA <-> L-Glutamate + 4-Oxobutanoate  (cytosol)
   Genes: A6B35_RS24345 and A6B35_RS07515
   KEGG R01648

7. L-Glutamate:ammonia ligase (ADP-forming), EC 6.3.1.2
   ATP + NH3 + L-Glutamate -> ADP + Phosphate + L-Glutamine + H+  (cytosol)
   Genes: (A6B35_RS11115 and A6B35_RS19685) or A6B35_RS19690
   KEGG R00253

8. L-aspartate:L-glutamine amido-ligase (AMP-forming), EC 6.3.5.4
   H2O + ATP + L-Aspartate + L-Glutamine -> PPi + AMP + L-Glutamate + 2 H+ + L-Asparagine  (cytosol)
   Genes: A6B35_RS06550
   KEGG R00578

9. L-Glutamate:NADP+ oxidoreductase (transaminating), EC 1.4.1.13
   NADP + 2 L-Glutamate <-> NADPH + 2-Oxoglutarate + L-Glutamine + H+  (cytosol)
   Genes: A6B35_RS27990 and A6B35_RS11120 and A6B35_RS27995
   KEGG R00114

10. L-Glutamine amidohydrolase, EC 3.5.1.2, 3.5.1.38, 6.3.5.4
   H2O + L-Glutamine -> NH3 + L-Glutamate  (cytosol)
   Genes: A6B35_RS20205 or A6B35_RS20540
   KEGG R00256

11. L-Alanine:NAD+ oxidoreductase (deaminating), EC 1.4.1.1
   H2O + NAD + L-Alanine <-> NADH + NH3 + Pyruvate + H+  (cytosol)
   Genes: A6B35_RS19605
   KEGG R00396

12. L-Citrulline:L-aspartate ligase (AMP-forming), EC 6.3.4.5
   ATP + L-Aspartate + Citrulline <-> PPi + AMP + 2 H+ + L-Argininosuccinate  (cytosol)
   Genes: A6B35_RS03500
   KEGG R01954

13. 2-(Nomega-L-arginino)succinate arginine-lyase (fumarate-forming), EC 4.3.2.1
   L-Argininosuccinate <-> L-Arginine + Fumarate  (cytosol)
   Genes: A6B35_RS00550 and A6B35_RS16895
   KEGG R01086

14. L-Aspartate ammonia-lyase, EC 3.5.1.38, 4.3.1.1
   L-Aspartate <-> NH3 + Fumarate  (cytosol)
   Genes: A6B35_RS32655
   KEGG R00490

Subsystem: Alanine, aspartate and glutamate metabolism